MapMan bin: RNA processing > pre-mRNA splicing > spliceosome-associated non-snRNP MOS4-associated complex (MAC) > associated components > component SKIP/MAC6
Species: Brassica napus
Database: MapMan bin assignment (PLAZA 5.0)
Identifier: 16.2.5.2.2
Parent bin: RNA processing > pre-mRNA splicing > spliceosome-associated non-snRNP MOS4-associated complex (MAC) > associated components

Genes assigned to this bin (4):
- C02p34310
- A07p42740
- A02p21160
- C06p51340
